Organism: Simplicispira suum. Proteins placed by automatic annotation (unreviewed entries).

Sub-pathway: 5-aminolevulinate from L-glutamyl-tRNA(Glu)
Step 1 of 2: glutamyl-tRNA reductase (EC 1.2.1.70). Genes: hemA (C6571_03910, A0A2S0MXC3)
  (S)-4-amino-5-oxopentanoate + tRNA(Glu) + NADP(+) = L-glutamyl-tRNA(Glu) + NADPH + H(+) [RHEA:12344]
Step 2 of 2: glutamate-1-semialdehyde 2,1-aminomutase (EC 5.4.3.8). Genes: hemL (C6571_11175, A0A2S0N143)
  (S)-4-amino-5-oxopentanoate = 5-aminolevulinate [RHEA:14265]

Sub-pathway: coproporphyrinogen-III from 5-aminolevulinate
Step 1 of 4: porphobilinogen synthase (EC 4.2.1.24). Genes: C6571_06150 (A0A2S0MYF7)
  2 5-aminolevulinate = porphobilinogen + 2 H2O + H(+) [RHEA:24064]
Step 2 of 4: hydroxymethylbilane synthase (EC 2.5.1.61). Genes: hemC (C6571_12830, A0A2S0N265)
  4 porphobilinogen + H2O = hydroxymethylbilane + 4 NH4(+) [RHEA:13185]
Step 3 of 4: uroporphyrinogen-III synthase (EC 4.2.1.75). Genes: C6571_12825 (A0A2S0N1N1)
  hydroxymethylbilane = uroporphyrinogen III + H2O [RHEA:18965]
Step 4 of 4: uroporphyrinogen decarboxylase (EC 4.1.1.37). Genes: hemE (C6571_05145, A0A2S0MYI4)
  uroporphyrinogen III + 4 H(+) = coproporphyrinogen III + 4 CO2 [RHEA:19865]

Sub-pathway: protoporphyrinogen-IX from coproporphyrinogen-III (AdoMet route)
Step 1 of 1: coproporphyrinogen dehydrogenase (EC 1.3.98.3). Genes: hemN (C6571_16315, A0A2S0N3D9)
  coproporphyrinogen III + 2 S-adenosyl-L-methionine = protoporphyrinogen IX + 2 5'-deoxyadenosine + 2 L-methionine + 2 CO2 [RHEA:15425]

Sub-pathway: protoporphyrinogen-IX from coproporphyrinogen-III (O2 route)
Step 1 of 1: coproporphyrinogen oxidase (EC 1.3.3.3). Genes: hemF (C6571_15455, A0A2S0N3F3)
  coproporphyrinogen III + O2 + 2 H(+) = protoporphyrinogen IX + 2 CO2 + 2 H2O [RHEA:18257]

Sub-pathway: protoporphyrin-IX from protoporphyrinogen-IX
Step 1 of 1. Genes: C6571_06145 (A0A2S0MYZ5)
  protoporphyrinogen IX + 3 A = protoporphyrin IX + 3 AH2 [RHEA:62000]

Pathway: protoporphyrin-IX biosynthesis (porphyrin-containing compound metabolism) in Simplicispira suum.
